A KEGG organism pathway
Organism: Catenovulum adriaticum (Prokaryotes > Bacteria > other Gammaproteobacteria > Catenovulum)
Genes are placed on KEGG's reference pathway by orthology. The organism may not use every step.

## Reaction sequence 1
1) Acetyl-[acyl-carrier protein] + Malonyl-[acyl-carrier protein] => Acetoacetyl-[acp]. Acetyl-[acyl-carrier protein] + Malonyl-[acyl-carrier protein] <=> Acetoacetyl-[acp] + CO2 + Acyl-carrier protein (R04355, EC 2.3.1.179, 2.3.1.41). Catalysed by 3-oxoacyl-[acyl-carrier-protein] synthase I: fabB (OLW01_08755); 3-oxoacyl-[acyl-carrier-protein] synthase II: fabF (OLW01_04230).
2) Acetoacetyl-[acp] <=> (3R)-3-Hydroxybutanoyl-[acyl-carrier protein]. (3R)-3-Hydroxybutanoyl-[acyl-carrier protein] + NADP+ <=> Acetoacetyl-[acp] + NADPH + H+ (R04533, EC 1.1.1.100). Catalysed by 3-oxoacyl-[acyl-carrier protein] reductase: fabG (OLW01_04220).
3) (3R)-3-Hydroxybutanoyl-[acyl-carrier protein] <=> But-2-enoyl-[acyl-carrier protein]. (3R)-3-Hydroxybutanoyl-[acyl-carrier protein] <=> But-2-enoyl-[acyl-carrier protein] + H2O (R04428, EC 4.2.1.59). Catalysed by 3-hydroxyacyl-[acyl-carrier protein] dehydratase / trans-2-decenoyl-[acyl-carrier protein] isomerase: fabA (OLW01_06210); 3-hydroxyacyl-[acyl-carrier-protein] dehydratase: fabZ (OLW01_16590).
4) But-2-enoyl-[acyl-carrier protein] <=> Butyryl-[acp]. Butyryl-[acp] + NAD+ <=> But-2-enoyl-[acyl-carrier protein] + NADH + H+ (R04429, EC 1.3.1.9). Catalysed by enoyl-[acyl-carrier protein] reductase / trans-2-enoyl-CoA reductase (NAD+): OLW01_04825.
5) Butyryl-[acp] + Malonyl-[acyl-carrier protein] => 3-Oxohexanoyl-[acp]. Butyryl-[acp] + Malonyl-[acyl-carrier protein] <=> 3-Oxohexanoyl-[acp] + CO2 + Acyl-carrier protein (R04952, EC 2.3.1.179, 2.3.1.41). Catalysed by 3-oxoacyl-[acyl-carrier-protein] synthase I: fabB; 3-oxoacyl-[acyl-carrier-protein] synthase II: fabF.
6) 3-Oxohexanoyl-[acp] <=> (3R)-3-Hydroxyhexanoyl-[acyl-carrier protein]. (3R)-3-Hydroxyhexanoyl-[acyl-carrier protein] + NADP+ <=> 3-Oxohexanoyl-[acp] + NADPH + H+ (R04953, EC 1.1.1.100). Catalysed by 3-oxoacyl-[acyl-carrier protein] reductase: fabG.
7) (3R)-3-Hydroxyhexanoyl-[acyl-carrier protein] <=> trans-Hex-2-enoyl-[acp]. (3R)-3-Hydroxyhexanoyl-[acyl-carrier protein] <=> trans-Hex-2-enoyl-[acp] + H2O (R04954, EC 4.2.1.59). Catalysed by 3-hydroxyacyl-[acyl-carrier protein] dehydratase / trans-2-decenoyl-[acyl-carrier protein] isomerase: fabA; 3-hydroxyacyl-[acyl-carrier-protein] dehydratase: fabZ.
8) trans-Hex-2-enoyl-[acp] <=> Hexanoyl-[acp]. Hexanoyl-[acp] + NAD+ <=> trans-Hex-2-enoyl-[acp] + NADH + H+ (R04955, EC 1.3.1.9). Catalysed by enoyl-[acyl-carrier protein] reductase / trans-2-enoyl-CoA reductase (NAD+): OLW01_04825.
9) Hexanoyl-[acp] + Malonyl-[acyl-carrier protein] => 3-Oxooctanoyl-[acp]. Hexanoyl-[acp] + Malonyl-[acyl-carrier protein] <=> 3-Oxooctanoyl-[acp] + CO2 + Acyl-carrier protein (R04957, EC 2.3.1.179, 2.3.1.41). Catalysed by 3-oxoacyl-[acyl-carrier-protein] synthase I: fabB; 3-oxoacyl-[acyl-carrier-protein] synthase II: fabF.
10) 3-Oxooctanoyl-[acp] <=> (3R)-3-Hydroxyoctanoyl-[acyl-carrier protein]. (3R)-3-Hydroxyoctanoyl-[acyl-carrier protein] + NADP+ <=> 3-Oxooctanoyl-[acp] + NADPH + H+ (R04536, EC 1.1.1.100). Catalysed by 3-oxoacyl-[acyl-carrier protein] reductase: fabG.
11) (3R)-3-Hydroxyoctanoyl-[acyl-carrier protein] <=> trans-Oct-2-enoyl-[acp]. (3R)-3-Hydroxyoctanoyl-[acyl-carrier protein] <=> trans-Oct-2-enoyl-[acp] + H2O (R04537, EC 4.2.1.59). Catalysed by 3-hydroxyacyl-[acyl-carrier protein] dehydratase / trans-2-decenoyl-[acyl-carrier protein] isomerase: fabA; 3-hydroxyacyl-[acyl-carrier-protein] dehydratase: fabZ.
12) trans-Oct-2-enoyl-[acp] <=> Octanoyl-[acp]. Octanoyl-[acp] + NAD+ <=> trans-Oct-2-enoyl-[acp] + NADH + H+ (R04958, EC 1.3.1.9). Catalysed by enoyl-[acyl-carrier protein] reductase / trans-2-enoyl-CoA reductase (NAD+): OLW01_04825.
13) Octanoyl-[acp] + Malonyl-[acyl-carrier protein] => 3-Oxodecanoyl-[acp]. Octanoyl-[acp] + Malonyl-[acyl-carrier protein] <=> 3-Oxodecanoyl-[acp] + CO2 + Acyl-carrier protein (R04960, EC 2.3.1.179, 2.3.1.41). Catalysed by 3-oxoacyl-[acyl-carrier-protein] synthase I: fabB; 3-oxoacyl-[acyl-carrier-protein] synthase II: fabF.
14) 3-Oxodecanoyl-[acp] <=> (3R)-3-Hydroxydecanoyl-[acyl-carrier protein]. (3R)-3-Hydroxydecanoyl-[acyl-carrier protein] + NADP+ <=> 3-Oxodecanoyl-[acp] + NADPH (R04534, EC 1.1.1.100). Catalysed by 3-oxoacyl-[acyl-carrier protein] reductase: fabG.
15) (3R)-3-Hydroxydecanoyl-[acyl-carrier protein] <=> trans-Dec-2-enoyl-[acp]. (3R)-3-Hydroxydecanoyl-[acyl-carrier protein] <=> trans-Dec-2-enoyl-[acp] + H2O (R04535, EC 4.2.1.59). Catalysed by 3-hydroxyacyl-[acyl-carrier protein] dehydratase / trans-2-decenoyl-[acyl-carrier protein] isomerase: fabA; 3-hydroxyacyl-[acyl-carrier-protein] dehydratase: fabZ.
16) trans-Dec-2-enoyl-[acp] <=> Decanoyl-[acp]. Decanoyl-[acp] + NAD+ <=> trans-Dec-2-enoyl-[acp] + NADH + H+ (R04961, EC 1.3.1.9). Catalysed by enoyl-[acyl-carrier protein] reductase / trans-2-enoyl-CoA reductase (NAD+): OLW01_04825.
17) Decanoyl-[acp] + Malonyl-[acyl-carrier protein] => 3-Oxododecanoyl-[acp]. Decanoyl-[acp] + Malonyl-[acyl-carrier protein] <=> 3-Oxododecanoyl-[acp] + CO2 + Acyl-carrier protein (R04963, EC 2.3.1.179, 2.3.1.41). Catalysed by 3-oxoacyl-[acyl-carrier-protein] synthase I: fabB; 3-oxoacyl-[acyl-carrier-protein] synthase II: fabF.
18) 3-Oxododecanoyl-[acp] <=> (3R)-3-Hydroxydodecanoyl-[acyl-carrier protein]. (3R)-3-Hydroxydodecanoyl-[acyl-carrier protein] + NADP+ <=> 3-Oxododecanoyl-[acp] + NADPH + H+ (R04964, EC 1.1.1.100). Catalysed by 3-oxoacyl-[acyl-carrier protein] reductase: fabG.
19) (3R)-3-Hydroxydodecanoyl-[acyl-carrier protein] <=> trans-Dodec-2-enoyl-[acp]. (3R)-3-Hydroxydodecanoyl-[acyl-carrier protein] <=> trans-Dodec-2-enoyl-[acp] + H2O (R04965, EC 4.2.1.59). Catalysed by 3-hydroxyacyl-[acyl-carrier protein] dehydratase / trans-2-decenoyl-[acyl-carrier protein] isomerase: fabA; 3-hydroxyacyl-[acyl-carrier-protein] dehydratase: fabZ.
20) trans-Dodec-2-enoyl-[acp] <=> Dodecanoyl-[acyl-carrier protein]. Dodecanoyl-[acyl-carrier protein] + NAD+ <=> trans-Dodec-2-enoyl-[acp] + NADH + H+ (R04724, EC 1.3.1.9). Catalysed by enoyl-[acyl-carrier protein] reductase / trans-2-enoyl-CoA reductase (NAD+): OLW01_04825.
21) Dodecanoyl-[acyl-carrier protein] + Malonyl-[acyl-carrier protein] => 3-Oxotetradecanoyl-[acp]. Dodecanoyl-[acyl-carrier protein] + Malonyl-[acyl-carrier protein] <=> 3-Oxotetradecanoyl-[acp] + CO2 + Acyl-carrier protein (R04726, EC 2.3.1.179, 2.3.1.41). Catalysed by 3-oxoacyl-[acyl-carrier-protein] synthase I: fabB; 3-oxoacyl-[acyl-carrier-protein] synthase II: fabF.
22) 3-Oxotetradecanoyl-[acp] <=> (3R)-3-Hydroxytetradecanoyl-[acyl-carrier protein]. (3R)-3-Hydroxytetradecanoyl-[acyl-carrier protein] + NADP+ <=> 3-Oxotetradecanoyl-[acp] + NADPH + H+ (R04566, EC 1.1.1.100). Catalysed by 3-oxoacyl-[acyl-carrier protein] reductase: fabG.
23) (3R)-3-Hydroxytetradecanoyl-[acyl-carrier protein] <=> trans-Tetradec-2-enoyl-[acp]. (3R)-3-Hydroxytetradecanoyl-[acyl-carrier protein] <=> trans-Tetradec-2-enoyl-[acp] + H2O (R04568, EC 4.2.1.59). Catalysed by 3-hydroxyacyl-[acyl-carrier protein] dehydratase / trans-2-decenoyl-[acyl-carrier protein] isomerase: fabA; 3-hydroxyacyl-[acyl-carrier-protein] dehydratase: fabZ.
24) trans-Tetradec-2-enoyl-[acp] <=> Tetradecanoyl-[acp]. Tetradecanoyl-[acp] + NAD+ <=> trans-Tetradec-2-enoyl-[acp] + NADH + H+ (R04966, EC 1.3.1.9). Catalysed by enoyl-[acyl-carrier protein] reductase / trans-2-enoyl-CoA reductase (NAD+): OLW01_04825.
25) Tetradecanoyl-[acp] + Malonyl-[acyl-carrier protein] => 3-Oxohexadecanoyl-[acp]. Tetradecanoyl-[acp] + Malonyl-[acyl-carrier protein] <=> 3-Oxohexadecanoyl-[acp] + CO2 + Acyl-carrier protein (R04968, EC 2.3.1.179, 2.3.1.41). Catalysed by 3-oxoacyl-[acyl-carrier-protein] synthase I: fabB; 3-oxoacyl-[acyl-carrier-protein] synthase II: fabF.
26) 3-Oxohexadecanoyl-[acp] <=> (3R)-3-Hydroxypalmitoyl-[acyl-carrier protein]. (3R)-3-Hydroxypalmitoyl-[acyl-carrier protein] + NADP+ <=> 3-Oxohexadecanoyl-[acp] + NADPH + H+ (R04543, EC 1.1.1.100). Catalysed by 3-oxoacyl-[acyl-carrier protein] reductase: fabG.
27) (3R)-3-Hydroxypalmitoyl-[acyl-carrier protein] <=> trans-Hexadec-2-enoyl-[acp]. (3R)-3-Hydroxypalmitoyl-[acyl-carrier protein] <=> trans-Hexadec-2-enoyl-[acp] + H2O (R04544, EC 4.2.1.59). Catalysed by 3-hydroxyacyl-[acyl-carrier protein] dehydratase / trans-2-decenoyl-[acyl-carrier protein] isomerase: fabA; 3-hydroxyacyl-[acyl-carrier-protein] dehydratase: fabZ.
28) trans-Hexadec-2-enoyl-[acp] <=> Hexadecanoyl-[acp]. Hexadecanoyl-[acp] + NAD+ <=> trans-Hexadec-2-enoyl-[acp] + NADH + H+ (R04969, EC 1.3.1.9). Catalysed by enoyl-[acyl-carrier protein] reductase / trans-2-enoyl-CoA reductase (NAD+): OLW01_04825.

## Reaction sequence 2 (genes listed for only part of it)
1) Acetyl-CoA <=> Malonyl-CoA. ATP + Acetyl-CoA + HCO3- <=> ADP + Orthophosphate + Malonyl-CoA (R00742, EC 6.4.1.2). Catalysed by acetyl-CoA carboxylase, biotin carboxylase subunit: accC (OLW01_10485); acetyl-CoA carboxylase carboxyl transferase subunit alpha: accA (OLW01_16615); acetyl-CoA carboxylase carboxyl transferase subunit beta: accD (OLW01_08355); acetyl-CoA carboxylase biotin carboxyl carrier protein: accB (OLW01_10480).
2) Malonyl-CoA => Malonyl-[acyl-carrier protein]. Malonyl-CoA + Acyl-carrier protein <=> CoA + Malonyl-[acyl-carrier protein] (R01626, EC 2.3.1.39). Catalysed by [acyl-carrier-protein] S-malonyltransferase: fabD (OLW01_04215).
3) From the substrate of step 1: Acetyl-CoA => Acetyl-[acyl-carrier protein]. Reaction R01624. No gene is listed for this step.
4) Acetyl-[acyl-carrier protein] + Malonyl-[acyl-carrier protein] => Acetoacetyl-[acp]. Reaction R04355 (fabB, fabF), as in step 1 of reaction sequence 1.
Alternative to steps 3-4: Acetyl-CoA + Malonyl-[acyl-carrier protein] => Acetoacetyl-[acp]. Acetyl-CoA + Malonyl-[acyl-carrier protein] <=> Acetoacetyl-[acp] + CoA + CO2 (R10707, EC 2.3.1.180). Catalysed by 3-oxoacyl-[acyl-carrier-protein] synthase III: OLW01_04210.

## Further reactions
Hexadecanoic acid => Palmitoyl-CoA. ATP + Hexadecanoic acid + CoA <=> AMP + Palmitoyl-CoA + Diphosphate (R01280, EC 6.2.1.3). Catalysed by long-chain-fatty-acid---CoA ligase: fadD (OLW01_05425).
Acyl-[acyl-carrier protein] + Malonyl-[acyl-carrier protein] => 3-Oxoacyl-[acyl-carrier protein]. Acyl-[acyl-carrier protein] + Malonyl-[acyl-carrier protein] <=> 3-Oxoacyl-[acyl-carrier protein] + CO2 + Acyl-carrier protein (R02768, EC 2.3.1.179, 2.3.1.41). Catalysed by 3-oxoacyl-[acyl-carrier-protein] synthase I: fabB; 3-oxoacyl-[acyl-carrier-protein] synthase II: fabF.
3-Oxoacyl-[acyl-carrier protein] <=> (3R)-3-Hydroxyacyl-[acyl-carrier protein]. (3R)-3-Hydroxyacyl-[acyl-carrier protein] + NADP+ <=> 3-Oxoacyl-[acyl-carrier protein] + NADPH + H+ (R02767, EC 1.1.1.100). Catalysed by 3-oxoacyl-[acyl-carrier protein] reductase: fabG.
(3R)-3-Hydroxyacyl-[acyl-carrier protein] <=> trans-2,3-Dehydroacyl-[acyl-carrier protein]. (3R)-3-Hydroxyacyl-[acyl-carrier protein] <=> trans-2,3-Dehydroacyl-[acyl-carrier protein] + H2O (R10208, EC 4.2.1.59). Catalysed by 3-hydroxyacyl-[acyl-carrier protein] dehydratase / trans-2-decenoyl-[acyl-carrier protein] isomerase: fabA; 3-hydroxyacyl-[acyl-carrier-protein] dehydratase: fabZ.
trans-2,3-Dehydroacyl-[acyl-carrier protein] <=> Acyl-[acyl-carrier protein]. Acyl-[acyl-carrier protein] + NAD+ <=> trans-2,3-Dehydroacyl-[acyl-carrier protein] + NADH + H+ (R01403, EC 1.3.1.9). Catalysed by enoyl-[acyl-carrier protein] reductase / trans-2-enoyl-CoA reductase (NAD+): OLW01_04825.
Hexadecanoyl-[acp] + Malonyl-[acyl-carrier protein] => 3-Oxostearoyl-[acp]. Hexadecanoyl-[acp] + Malonyl-[acyl-carrier protein] <=> 3-Oxostearoyl-[acp] + Acyl-carrier protein + CO2 (R07762, EC 2.3.1.179, 2.3.1.41). Catalysed by 3-oxoacyl-[acyl-carrier-protein] synthase I: fabB; 3-oxoacyl-[acyl-carrier-protein] synthase II: fabF.
3-Oxostearoyl-[acp] <=> (3R)-3-Hydroxyoctadecanoyl-[acyl-carrier protein]. 3-Oxostearoyl-[acp] + NADPH + H+ <=> (3R)-3-Hydroxyoctadecanoyl-[acyl-carrier protein] + NADP+ (R07763, EC 1.1.1.100). Catalysed by 3-oxoacyl-[acyl-carrier protein] reductase: fabG.
(3R)-3-Hydroxyoctadecanoyl-[acyl-carrier protein] <=> (2E)-Octadecenoyl-[acp]. (3R)-3-Hydroxyoctadecanoyl-[acyl-carrier protein] <=> (2E)-Octadecenoyl-[acp] + H2O (R07764, EC 2.3.1.-, 4.2.1.-). Catalysed by 3-hydroxyacyl-[acyl-carrier-protein] dehydratase: fabZ.
trans-Dec-2-enoyl-[acp] <=> cis-Dec-3-enoyl-[acp] (R07639, EC 5.3.3.14). Catalysed by 3-hydroxyacyl-[acyl-carrier protein] dehydratase / trans-2-decenoyl-[acyl-carrier protein] isomerase: fabA.
Long-chain fatty acid => Long-chain acyl-CoA. ATP + Long-chain fatty acid + CoA <=> AMP + Diphosphate + Long-chain acyl-CoA (R00390, EC 6.2.1.3). Catalysed by long-chain-fatty-acid---CoA ligase: fadD.

## Other genes on the map
acpP (OLW01_04225): acyl carrier protein [K02078]

This pathway is Fatty acid biosynthesis - Catenovulum adriaticum.
KEGG pathway catt00061
Class: Metabolism > Lipid metabolism

## Modules complete in this genome
beta-Oxidation, acyl-CoA synthesis (M00086)
Fatty acid biosynthesis, initiation (M00082)
Fatty acid biosynthesis, elongation (M00083)
